Spermidine biosynthesis in Flavobacterium humi

Class: Amine and polyamine biosynthesis. Proteins placed by automatic annotation (unreviewed entries).

Sub-pathway: spermidine from putrescine
Step 1 of 1: spermidine synthase (EC 2.5.1.16). Genes: speE (E4635_10690, A0A4Z0L5X6)
  S-adenosyl 3-(methylsulfanyl)propylamine + putrescine = S-methyl-5'-thioadenosine + spermidine + H(+) [RHEA:12721]
